Staphyloxanthin biosynthesis in Citricoccus muralis

Class: Carotenoid biosynthesis. Proteins placed by automatic annotation (unreviewed entries).

Other members. Genes: C8E99_1066 (A0A3D9LA76)
